# Multi-process regulation > phosphatidylinositol and inositol phosphate system > biosynthesis > phosphatidylinositol kinase activities > phosphatidylinositol 3,5-bisphosphate biosynthesis scaffold protein (VAC14)

Organism: Glycine max
Source: MapMan bin assignment (PLAZA 5.0)

Genes assigned to this bin (4):
- LOC100813929 (protein VAC14 homolog)
- Glyma.08G045800
- LOC100812004 (protein VAC14 homolog)
- LOC100791693 (protein VAC14 homolog)

Identifier: 27.5.1.4.5
Parent bin: Multi-process regulation > phosphatidylinositol and inositol phosphate system > biosynthesis > phosphatidylinositol kinase activities
